DUMP biosynthesis in Segatella copri DSM 18205

Class: Pyrimidine metabolism. Proteins placed by automatic annotation (unreviewed entries).

Sub-pathway: dUMP from dCTP (dUTP route)
Step 2 of 2: dUTP diphosphatase (EC 3.6.1.23). Genes: dut (PREVCOP_04918, D1PCI4)
  dUTP + H2O = dUMP + diphosphate + H(+) [RHEA:10248]
